mitochondrial NADPH production (yeast) in Minicystis rosea
Subsystem of Minicystis-rosea (paromita98/RECONSTRUCTION-OF-GENOME-SCALE-METABOLIC-MODEL), a genome-scale metabolic model of Minicystis rosea. It holds 33 reactions and 18 genes.

1. ATP:NAD+ 2'-phosphotransferase, EC 2.7.1.23
   ATP + NAD => H+ + ADP + NADP  (cytosol)

2. ATP:NADH 2'-phosphotransferase, EC 2.7.1.86, 2.7.1.96
   ATP + NADH => H+ + ADP + NADPH  (cytosol)
   Genes: NZ_CP016211_1_10196309_10197196 or NZ_CP016211_1_6526082_6526954

3. 2,5-dioxopentanoate:NADP+ 5-oxidoreductase, EC 1.2.1.3, 1.1.1.70
   H2O + NADP + 2,5-Dioxopentanoate <=> 2 H+ + 2-Oxoglutarate + NADPH  (cytosol)
   Genes: NZ_CP016211_1_13020387_13018873 or NZ_CP016211_1_14442815_14441388 or NZ_CP016211_1_15517313_15515907 or NZ_CP016211_1_2847230_2848525 or NZ_CP016211_1_6107594_6108952 or NZ_CP016211_1_6728941_6727532

4. Acetaldehyde:NAD+ oxidoreductase, EC 1.2.1.3, 1.1.1.70
   H2O + NAD + Acetaldehyde => 2 H+ + NADH + Acetate  (cytosol)
   Genes: NZ_CP016211_1_13020387_13018873 or NZ_CP016211_1_15517313_15515907 or NZ_CP016211_1_2847230_2848525 or NZ_CP016211_1_6107594_6108952 or NZ_CP016211_1_6728941_6727532

5. Acetaldehyde:NADP+ oxidoreductase, EC 1.2.1.4
   H2O + NADP + Acetaldehyde => 2 H+ + NADPH + Acetate  (cytosol)
   Genes: NZ_CP016211_1_13020387_13018873 or NZ_CP016211_1_14442872_14441367 or NZ_CP016211_1_6728974_6727532

6. 3-aminopropanal:NAD+ oxidoreductase, EC 1.2.1.3, 1.1.1.70
   2 H+ + NADH + beta-Alanine <=> H2O + NAD + 3-Aminopropanal  (cytosol)
   Genes: NZ_CP016211_1_13020387_13018873 or NZ_CP016211_1_14442815_14441388 or NZ_CP016211_1_15517313_15515907 or NZ_CP016211_1_2847230_2848525 or NZ_CP016211_1_6107594_6108952 or NZ_CP016211_1_6728941_6727532

7. D-Glyceraldehyde:NAD+ oxidoreductase, EC 1.2.1.3, 1.1.1.70
   H2O + NAD + D-Glyceraldehyde => 2 H+ + NADH + Glycerate  (cytosol)
   Genes: NZ_CP016211_1_13020387_13018873 or NZ_CP016211_1_15517313_15515907 or NZ_CP016211_1_2847230_2848525 or NZ_CP016211_1_6107594_6108952 or NZ_CP016211_1_6728941_6727532

8. 4-Aminobutyraldehyde:NAD+ oxidoreductase, EC 1.2.1.3, 1.1.1.70
   H2O + NADP + 4-Aminobutanal => 2 H+ + NADPH + GABA  (cytosol)
   Genes: NZ_CP016211_1_13020387_13018873 or NZ_CP016211_1_15517313_15515907 or NZ_CP016211_1_2847230_2848525 or NZ_CP016211_1_6107594_6108952 or NZ_CP016211_1_6728941_6727532

9. 4-aminobutanal:NAD+ 1-oxidoreductase, EC 1.2.1.3, 1.1.1.70
   H2O + NAD + 4-Aminobutanal => 2 H+ + NADH + GABA  (cytosol)
   Genes: NZ_CP016211_1_13020387_13018873 or NZ_CP016211_1_14442815_14441388 or NZ_CP016211_1_15517313_15515907 or NZ_CP016211_1_2847230_2848525 or NZ_CP016211_1_6107594_6108952 or NZ_CP016211_1_6728941_6727532

10. Indole-3-acetaldehyde:NAD+ oxidoreductase, EC 1.2.1.3, 1.1.1.70
   H2O + NAD + Indoleacetaldehyde <=> 2 H+ + NADH + Indoleacetate  (cytosol)
   Genes: NZ_CP016211_1_13020387_13018873 or NZ_CP016211_1_15517313_15515907 or NZ_CP016211_1_2847230_2848525 or NZ_CP016211_1_6107594_6108952 or NZ_CP016211_1_6728941_6727532

11. 2-Propyn-1-al:NAD+ oxidoreductase, EC 1.2.1.3, 1.1.1.70
   H2O + NAD + 2-Propyn-1-al <=> 2 H+ + NADH + Propynoate  (cytosol)
   Genes: NZ_CP016211_1_13020387_13018873 or NZ_CP016211_1_15517313_15515907 or NZ_CP016211_1_2847230_2848525 or NZ_CP016211_1_6107594_6108952 or NZ_CP016211_1_6728941_6727532

12. D-Glucuronolactone:NAD+ oxidoreductase, EC 1.2.1.3, 1.1.1.70
   2 H2O + NAD + Glucurone => 3 H+ + NADH + D-Glucarate  (cytosol)
   Genes: NZ_CP016211_1_13020387_13018873 or NZ_CP016211_1_15517313_15515907 or NZ_CP016211_1_2847230_2848525 or NZ_CP016211_1_6107594_6108952 or NZ_CP016211_1_6728941_6727532

13. 4-Trimethylammoniobutanal:NAD+ 1-oxidoreductase, EC 1.2.1.3, 1.1.1.70
   H2O + NAD + 4-Trimethylammoniobutanal <=> 2 H+ + NADH + gamma-butyrobetaine  (cytosol)
   Genes: NZ_CP016211_1_13020387_13018873 or NZ_CP016211_1_14442815_14441388 or NZ_CP016211_1_15517310_15515874 or NZ_CP016211_1_2847230_2848525 or NZ_CP016211_1_3995196_3993784 or NZ_CP016211_1_6107579_6108919 or NZ_CP016211_1_6728941_6727532

14. 3,4-Dihydroxyphenylacetaldehyde:NAD+ oxidoreductase, EC 1.2.1.3, 1.1.1.70
   H2O + NAD + Protocatechuatealdehyde <=> 2 H+ + NADH + Homoprotocatechuate  (cytosol)
   Genes: NZ_CP016211_1_13020387_13018873 or NZ_CP016211_1_15517313_15515907 or NZ_CP016211_1_2847230_2848525 or NZ_CP016211_1_6107594_6108952 or NZ_CP016211_1_6728941_6727532

15. (S)-Methylmalonate semialdehyde:NAD+ oxidoreductase, EC 1.2.1.3, 1.1.1.70
   H2O + NAD + 3-Oxo-2-methylpropanoate <=> 2 H+ + NADH + Methylmalonate  (cytosol)
   Genes: NZ_CP016211_1_13020387_13018873 or NZ_CP016211_1_15517313_15515907 or NZ_CP016211_1_2847230_2848525 or NZ_CP016211_1_6107594_6108952 or NZ_CP016211_1_6728941_6727532

16. Imidazole acetaldehyde:NAD+ oxidoreductase, EC 1.2.1.3, 1.1.1.70
   H2O + NAD + Imidazole acetaldehyde <=> 2 H+ + NADH + 4-Imidazoleacetate  (cytosol)
   Genes: NZ_CP016211_1_13020387_13018873 or NZ_CP016211_1_15517313_15515907 or NZ_CP016211_1_2847230_2848525 or NZ_CP016211_1_6107594_6108952 or NZ_CP016211_1_6728941_6727532

17. 3alpha,7alpha-Dihydroxy-5beta-cholestan-26-al:NAD+ oxidoreductase, EC 1.2.1.3, 1.1.1.70
   H2O + NAD + 3alpha,7alpha-Dihydroxy-5beta-cholestan-26-al <=> 2 H+ + NADH + 3alpha,7alpha-Dihydroxy-5beta-cholestanate  (cytosol)
   Genes: NZ_CP016211_1_13020387_13018873 or NZ_CP016211_1_15517313_15515907 or NZ_CP016211_1_2847230_2848525 or NZ_CP016211_1_6107594_6108952 or NZ_CP016211_1_6728941_6727532

18. 3,4-Dihydroxymandelaldehyde:NAD+ oxidoreductase, EC 1.2.1.3, 1.1.1.70
   H2O + NAD + 3,4-Dihydroxymandelaldehyde <=> 2 H+ + NADH + Dihydroxymandelic acid  (cytosol)
   Genes: NZ_CP016211_1_13020387_13018873 or NZ_CP016211_1_15517313_15515907 or NZ_CP016211_1_2847230_2848525 or NZ_CP016211_1_6107594_6108952 or NZ_CP016211_1_6728941_6727532

19. 3-Methoxy-4-hydroxyphenylglycolaldehyde:NAD+ oxidoreductase, EC 1.2.1.3, 1.1.1.70
   H2O + NAD + 3-Methoxy-4-hydroxyphenylglycolaldehyde <=> 2 H+ + NADH + Vanillylmandelic acid  (cytosol)
   Genes: NZ_CP016211_1_13020387_13018873 or NZ_CP016211_1_15517313_15515907 or NZ_CP016211_1_2847230_2848525 or NZ_CP016211_1_6107594_6108952 or NZ_CP016211_1_6728941_6727532

20. 5-Hydroxyindoleacetaldehyde:NAD+ oxidoreductase, EC 1.2.1.3, 1.1.1.70
   H2O + NAD + 5-Hydroxyindoleacetaldehyde <=> 2 H+ + NADH + 5-Hydroxyindoleacetate  (cytosol)
   Genes: NZ_CP016211_1_13020387_13018873 or NZ_CP016211_1_15517313_15515907 or NZ_CP016211_1_2847230_2848525 or NZ_CP016211_1_6107594_6108952 or NZ_CP016211_1_6728941_6727532

21. N4-Acetylaminobutanal:NAD+ oxidoreductase, EC 1.2.1.3, 1.1.1.70
   H2O + NAD + N4-Acetylaminobutanal <=> 2 H+ + NADH + 4-Acetamidobutanoate  (cytosol)
   Genes: NZ_CP016211_1_13020387_13018873 or NZ_CP016211_1_15517313_15515907 or NZ_CP016211_1_2847230_2848525 or NZ_CP016211_1_6107594_6108952 or NZ_CP016211_1_6728941_6727532

22. 6-Oxohexanoate:NADP oxidoreductase, EC 1.2.1.4
   H2O + NADP + 6-Oxohexanoate <=> 2 H+ + NADPH + Adipate  (cytosol)
   Genes: NZ_CP016211_1_13020387_13018873 or NZ_CP016211_1_14442872_14441367 or NZ_CP016211_1_6728941_6727532

23. Chloroacetaldehyde:NAD+ oxidoreductase, EC 1.2.1.3, 1.1.1.70
   H2O + NAD + 2-Chloroethanal <=> 2 H+ + NADH + Chloroacetic acid  (cytosol)
   Genes: NZ_CP016211_1_13020387_13018873 or NZ_CP016211_1_15517313_15515907 or NZ_CP016211_1_2847230_2848525 or NZ_CP016211_1_6107594_6108952 or NZ_CP016211_1_6728941_6727532

24. Aldehyde:NAD+ oxidoreductase, EC 1.2.1.3, 1.1.1.70
   H2O + NAD + Perillaldehyde <=> 2 H+ + NADH + Perillic acid  (cytosol)
   Genes: NZ_CP016211_1_13020387_13018873 or NZ_CP016211_1_15517313_15515907 or NZ_CP016211_1_2847230_2848525 or NZ_CP016211_1_6107594_6108952 or NZ_CP016211_1_6728941_6727532

25. NADH:ubiquinone oxidoreductase, EC 1.6.5.9
   H+ + NADH + Q => NAD + QH2  (cytosol)
   Genes: (NZ_CP016211_1_10137643_10136294 or NZ_CP016211_1_5599999_5598677) and NZ_CP016211_1_11924493_11925500 and NZ_CP016211_1_5598311_5597118 and NZ_CP016211_1_5605064_5603817

26. 1-octanal dehydrogenase (NAD+), EC 1.2.1.3, 1.1.1.70
   H2O + NAD + octanal <=> 2 H+ + NADH + octanoate  (cytosol)
   Genes: NZ_CP016211_1_13020387_13018873 or NZ_CP016211_1_15517313_15515907 or NZ_CP016211_1_2847230_2848525 or NZ_CP016211_1_6107594_6108952 or NZ_CP016211_1_6728941_6727532

27. fatty aldehyde dehydrogenase, EC 1.2.1.3, 1.1.1.70
   H2O + NAD + 1-Octanal <=> 2 H+ + NADH + octanoate  (cytosol)
   Genes: NZ_CP016211_1_13020387_13018873 or NZ_CP016211_1_15517313_15515907 or NZ_CP016211_1_2847230_2848525 or NZ_CP016211_1_6107594_6108952 or NZ_CP016211_1_6728941_6727532

28. NAD kinase (GTP), EC 2.7.1.23
   NAD + GTP => H+ + NADP + GDP  (cytosol)

29. NAD kinase (dATP), EC 2.7.1.23
   NAD + dATP => H+ + NADP + dADP  (cytosol)

30. NAD kinase (dGTP), EC 2.7.1.23
   NAD + dGTP => H+ + NADP + dGDP  (cytosol)

31. NAD kinase (dCTP), EC 2.7.1.23
   NAD + dCTP => H+ + NADP + dCDP  (cytosol)

32. NAD kinase (dTTP), EC 2.7.1.23
   NAD + TTP => H+ + NADP + dTDP  (cytosol)

33. 3-Butyn-1-al:NAD+ oxidoreductase, EC 1.2.1.3, 1.1.1.70
   H2O + NAD + 3-Butyn-1-al <=> 2 H+ + NADH + 3-Butynoate  (cytosol)
   Genes: NZ_CP016211_1_13020387_13018873 or NZ_CP016211_1_15517313_15515907 or NZ_CP016211_1_2847230_2848525 or NZ_CP016211_1_6107594_6108952 or NZ_CP016211_1_6728941_6727532